Organism: Candida tropicalis MYA-3404. Proteins placed by automatic annotation (unreviewed entries).

Sub-pathway: protein N(6)-(lipoyl)lysine from octanoyl-[acyl-carrier-protein]
Step 1 of 2: lipoyl(octanoyl) transferase (EC 2.3.1.181). Genes: CTRG_04781 (C5MFD8)
  octanoyl-[ACP] + L-lysyl-[protein] = N(6)-octanoyl-L-lysyl-[protein] + holo-[ACP] + H(+) [RHEA:17665]

Pathway: protein lipoylation via endogenous pathway (protein modification) in Candida tropicalis MYA-3404.
